Platinum drug resistance - Talpa occidentalis (Iberian mole)
KEGG pathway tod01524
Organism: Talpa occidentalis (Iberian mole) (Eukaryotes > Animals > Mammals > Eulipotyphla)
Genes are placed on KEGG's reference pathway by orthology. The organism may not use every step.
Class: Human Diseases > Drug resistance: antineoplastic

Interactions and regulation (reference wiring, genes placed by orthology)
Key: -> activation, -| inhibition, => induced expression, =| repressed expression, --- binding, -+- dissociation, ..> indirect effect, -/- lost interaction, ... state change.
119231948 [CDKN2A] -| MDM2
MDM2 -| TP53
TP53 => FAS; 119248671 [BAX] group (119248671 [BAX], 119248674 [BAX], 119249544 [BAX], 119249545 [BAX], 119249546 [BAX], 119249548 [BAX], 119249549 [BAX], 119249551 [BAX], 119249552 [BAX], 119249553 [BAX], 119249555 [BAX], 119249569 [BAX]); BAK1; PMAIP1; BBC3 (missing interaction)
FASLG -> FAS
FAS -> FADD
FADD -> CASP8
CASP8 -> CASP3; BID
CASP8 -> ATM; TP53 (phosphorylation)
ATM -> TP53 (phosphorylation)
ERBB2 -> PIK3CD group (PIK3CD, PIK3CA, PIK3CB, PIK3R3, PIK3R2, PIK3R1)
ERBB2 -> MAPK1/MAPK3 (indirect effect)
PIK3CD group -> PDPK1
PDPK1 -> AKT1/AKT3/AKT2
AKT1/AKT3/AKT2 -> CDKN1A (phosphorylation)
AKT1/AKT3/AKT2 -| BAD; CASP9 (phosphorylation)
AKT1/AKT3/AKT2 -> BIRC2 group (BIRC2, BIRC3, XIAP, BIRC5) (indirect effect)
BIRC2 group -| CASP3; CASP9
CASP9 -> CASP3
CDKN1A -| CASP3; MAP3K5
BAD -| BCL2L1; BCL2
BCL2 -| 119248671 [BAX] group; BAK1
BCL2L1 -| 119248671 [BAX] group; BAK1
MAPK1/MAPK3 -| BAD (phosphorylation)
119235620 [CYC]/119243508 [CYC]/119255974 [CYC] --- APAF1
the complex of APAF1 + 119235620 [CYC]/119243508 [CYC]/119255974 [CYC] -> CASP9
PMAIP1 -| BCL2L1; BCL2
BBC3 -| BCL2L1; BCL2

Genes
GSTO2 (119233645): glutathione S-transferase omega-2 [K00799; EC 2.5.1.18]
GSTO1 (119233646): glutathione S-transferase omega-1 isoform X1 [K00799; EC 2.5.1.18]
119233723: glutathione S-transferase theta-2B-like [K00799; EC 2.5.1.18]
119233939: glutathione S-transferase theta-3-like [K00799; EC 2.5.1.18]
119234106: glutathione S-transferase theta-1-like [K00799; EC 2.5.1.18]
119234107: glutathione S-transferase theta-4 [K00799; EC 2.5.1.18]
MGST2 (119234270): microsomal glutathione S-transferase 2 isoform X1 [K00799; EC 2.5.1.18]
GSTM3 (119236359): glutathione S-transferase Mu 3 [K00799; EC 2.5.1.18]
119236897: glutathione S-transferase Mu 1-like [K00799; EC 2.5.1.18]
119237284: glutathione S-transferase Mu 2-like isoform X2 [K00799; EC 2.5.1.18]
119237285: glutathione S-transferase Mu 1 [K00799; EC 2.5.1.18]
119237286: glutathione S-transferase Mu 1-like isoform X1 [K00799; EC 2.5.1.18]
119237287: glutathione S-transferase Mu 1-like [K00799; EC 2.5.1.18]
MGST3 (119241360): microsomal glutathione S-transferase 3 [K00799; EC 2.5.1.18]
MGST1 (119247666): microsomal glutathione S-transferase 1 [K00799; EC 2.5.1.18]
119252561: glutathione S-transferase A2 [K00799; EC 2.5.1.18]
119252563: glutathione S-transferase A4 [K00799; EC 2.5.1.18]
119252564: glutathione S-transferase alpha-4-like [K00799; EC 2.5.1.18]
129146286: glutathione S-transferase-like [K00799; EC 2.5.1.18]
PIK3CD (119236721): phosphatidylinositol 4,5-bisphosphate 3-kinase catalytic subunit delta isoform [K00922; EC 2.7.1.153]
PIK3CA (119257304): phosphatidylinositol 4,5-bisphosphate 3-kinase catalytic subunit alpha isoform [K00922; EC 2.7.1.153]
PIK3CB (119257726): phosphatidylinositol 4,5-bisphosphate 3-kinase catalytic subunit beta isoform isoform X1 [K00922; EC 2.7.1.153]
APAF1 (119248206): apoptotic protease-activating factor 1 [K02084]
BAD (119250022): bcl2-associated agonist of cell death isoform X1 [K02158]
119248671: apoptosis regulator BAX-like [K02159]
119248674: apoptosis regulator BAX-like [K02159]
119249544: apoptosis regulator BAX-like isoform X1 [K02159]
119249545: apoptosis regulator BAX-like [K02159]
119249546: apoptosis regulator BAX-like [K02159]
119249548: apoptosis regulator BAX-like [K02159]
119249549: apoptosis regulator BAX-like [K02159]
119249551: apoptosis regulator BAX-like isoform X1 [K02159]
119249552: apoptosis regulator BAX-like [K02159]
119249553: apoptosis regulator BAX-like isoform X1 [K02159]
119249555: apoptosis regulator BAX isoform X1 [K02159]
119249569: apoptosis regulator BAX-like [K02159]
BCL2 (119243742): apoptosis regulator Bcl-2 [K02161]
CASP3 (119257947): caspase-3 [K02187; EC 3.4.22.56]
REV3L (119252787): DNA polymerase zeta catalytic subunit isoform X2 [K02350; EC 2.7.7.7]
FADD (119250504): FAS-associated death domain protein [K02373]
PIK3R3 (119237093): phosphatidylinositol 3-kinase regulatory subunit gamma isoform X1 [K02649]
PIK3R2 (119241117): phosphatidylinositol 3-kinase regulatory subunit beta [K02649]
PIK3R1 (119260810): phosphatidylinositol 3-kinase regulatory subunit alpha isoform X1 [K02649]
TOP2A (119230391): DNA topoisomerase 2-alpha isoform X1 [K03164; EC 5.6.2.2]
TOP2B (119257352): DNA topoisomerase 2-beta isoform X1 [K03164; EC 5.6.2.2]
POLH (119252502): DNA polymerase eta [K03509; EC 2.7.7.7]
MAPK1 (119234388): mitogen-activated protein kinase 1 [K04371; EC 2.7.11.24]
MAPK3 (119241775): LOW QUALITY PROTEIN: mitogen-activated protein kinase 3 [K04371; EC 2.7.11.24]
FASLG (119240071): tumor necrosis factor ligand superfamily member 6 [K04389]
FAS (119233895): tumor necrosis factor receptor superfamily member 6 isoform X1 [K04390]
CASP8 (119256101): caspase-8 isoform X1 [K04398; EC 3.4.22.61]
CASP9 (119235667): caspase-9 isoform X1 [K04399; EC 3.4.22.62]
MAP3K5 (119252904): mitogen-activated protein kinase kinase kinase 5 isoform X1 [K04426; EC 2.7.11.25]
TP53 (119230677): cellular tumor antigen p53 [K04451]
AKT1 (119239481): RAC-alpha serine/threonine-protein kinase [K04456; EC 2.7.11.1]
AKT3 (119244519): RAC-gamma serine/threonine-protein kinase isoform X3 [K04456; EC 2.7.11.1]
AKT2 (119249321): RAC-beta serine/threonine-protein kinase [K04456; EC 2.7.11.1]
BCL2L1 (119234413): bcl-2-like protein 1 [K04570]
XIAP (119245919): E3 ubiquitin-protein ligase XIAP isoform X2 [K04725; EC 2.3.2.27]
BID (119247866): BH3-interacting domain death agonist [K04726]
ATM (119240886): serine-protein kinase ATM [K04728; EC 2.7.11.1]
ERBB2 (119230565): LOW QUALITY PROTEIN: receptor tyrosine-protein kinase erbB-2 [K05083; EC 2.7.10.1]
ABCC2 (119233841): ATP-binding cassette sub-family C member 2 [K05666]
PDPK1 (119242012): 3-phosphoinositide-dependent protein kinase 1 [K06276; EC 2.7.11.1]
119231948: cyclin-dependent kinase inhibitor 2A [K06621]
CDKN1A (119252397): cyclin-dependent kinase inhibitor 1 [K06625]
MDM2 (119247528): E3 ubiquitin-protein ligase Mdm2 isoform X1 [K06643; EC 2.3.2.27]
BIRC5 (119232055): baculoviral IAP repeat-containing protein 5 [K08731]
MLH1 (119257886): DNA mismatch repair protein Mlh1 isoform X1 [K08734]
MSH2 (119259324): LOW QUALITY PROTEIN: DNA mismatch repair protein Msh2 [K08735]
MSH3 (119260874): DNA mismatch repair protein Msh3 isoform X1 [K08736]
MSH6 (119259318): DNA mismatch repair protein Msh6 [K08737]
119235620: cytochrome c [K08738]
119243508: cytochrome c [K08738]
119255974: cytochrome c [K08738]
PMAIP1 (119243768): phorbol-12-myristate-13-acetate-induced protein 1 [K10131]
BBC3 (119249484): Bcl-2-binding component 3 [K10132]
BRCA1 (119230413): breast cancer type 1 susceptibility protein isoform X1 [K10605; EC 2.3.2.27]
XPA (119232453): DNA repair protein complementing XP-A cells [K10847]
ERCC1 (119249445): DNA excision repair protein ERCC-1 isoform X1 [K10849]
BAK1 (119252348): bcl-2 homologous antagonist/killer [K14021]
SLC31A1 (119230786): high affinity copper uptake protein 1 [K14686]
BIRC2 (119240918): baculoviral IAP repeat-containing protein 2 [K16060]
BIRC3 (119240919): baculoviral IAP repeat-containing protein 3 [K16060]
ATP7A (119245604): copper-transporting ATPase 1 [K17686; EC 7.2.2.8]
ATP7B (119258873): copper-transporting ATPase 2 isoform X1 [K17686; EC 7.2.2.8]
119249897: glutathione S-transferase P isoform X1 [K23790; EC 2.5.1.18]
119249900: glutathione S-transferase P 1-like [K23790; EC 2.5.1.18]
